Organism: Mus musculus (translated from human by orthology)
Evidence: text mining, prediction, high-throughput screens or automatic expansion of pathway diagrams; not curated as such by hand

Text-mined or predicted regulation:
Transcription factors without a cited paper, each regulates transcription of [this gene product]: Bcl11a, Bcl3, Chd2, Ctcf, E2f6, Ebf1, Egr1, Ep300, Irf4, Mef2a, Mef2c, Nfkb1, Nr2c2, Pax5, Rad21, Smc3, Sp1, Srf, Tbp, Tcf12, Usf1, Usf2, Zeb1 [ENCODE-distal]; Ets1 [PAZAR, DoRothEA confidence D]; Nr3c1 [ENCODE-proximal]; Spi1 [ARACNe-GTEx, ENCODE-distal, PAZAR, DoRothEA confidence D]

Target: Nkg7
Identifier: Q9CY55